Predicted complex ABCD3-CHCHD3-DHRS7B-DNAJC11 and others
Organism: Homo sapiens
Complex Portal accession: CPX-25629

Components:
- MGST3 (Glutathione S-transferase 3, mitochondrial, UniProt O14880)
- ERLIN2 (Erlin-2, UniProt O94905)
- ABCD3 (ATP-binding cassette sub-family D member 3, UniProt P28288)
- DHRS7B (Peroxisomal reductase activating PPAR-gamma, UniProt Q6IAN0)
- SLC25A24 (Mitochondrial adenyl nucleotide antiporter SLC25A24, UniProt Q6NUK1)
- MCU (Calcium uniporter protein, mitochondrial, UniProt Q8NE86)
- SARAF (Store-operated calcium entry-associated regulatory factor, UniProt Q96BY9)
- RNF185 (E3 ubiquitin-protein ligase RNF185, UniProt Q96GF1)
- SGPP1 (Sphingosine-1-phosphate phosphatase 1, UniProt Q9BX95)
- DNAJC11 (DnaJ homolog subfamily C member 11, UniProt Q9NVH1)
- CHCHD3 (MICOS complex subunit MIC19, UniProt Q9NX63)

hu.MAP: huMAP3_06505.1
Evidence: machine learning method evidence used in automatic assertion (ECO:0008004)